Quorum sensing - Dictyoglomus thermophilum
KEGG pathway dth02024
Organism: Dictyoglomus thermophilum (Prokaryotes > Bacteria > Dictyoglomota > Dictyoglomus)
Projected from a reference pathway through KEGG orthologs, so not all of it need apply to this organism.
Class: Cellular Processes > Cellular community - prokaryotes

Quorum sensing (QS) is a regulatory system that allows bacteria to share information about cell density and adjust gene expression accordingly. All QS bacteria produce and release chemical signal molecules called autoinducers (AIs) that increase in concentration as a function of cell density. The most commonly studied AIs belong to one of the following three categories: acylated homoserine lactones, also referred to as AI-1, used by Gram-negative bacteria; peptide signals, used by Gram-positive bacteria; and AI-2, used by both Gram-negative and Gram-positive bacteria. QS can be divided into at least 4 steps: production of AIs by the bacterial cell; release of AIs, either actively or passively, into the surrounding environment; recognition of AIs by specific receptors; and leading to changes in gene regulation once they exceed a threshold concentration. The processes controlled by QS include virulence, competence, conjugation, antibiotic production, motility, sporulation, and biofilm formation.

[Genes]
  trpE (DICTH_0529): anthranilate synthase component I [K01657; EC 4.1.3.27]
  DICTH_0530: anthranilate synthase component II [K01658; EC 4.1.3.27]
  DICTH_0392: ABC transporter, periplasmic ligand binding protein [K02055]
  DICTH_0395: ABC transporter, inner membrane subunit [K02053]
  DICTH_0394: binding-protein-dependent transport systems inner membrane Component:Tumour necrosis factor c/lymphotoxin-beta [K02054]
  DICTH_0393: spermidine/putrescine import ATP-binding protein PotA [K02052]
  DICTH_0783: branched chain amino acid ABC transporter [K01999]
  DICTH_0784: branched-chain amino acid ABC transporter, permease protein [K01997]
  DICTH_0785: branched-chain amino acid ABC transporter, permease protein [K01998]
  DICTH_0786: high affinity branched-chain amino acid ABC transporter, ATP-binding protein [K01995]
  DICTH_0787: high affinity branched-chain amino acid ABC transporter, ATP-binding protein [K01996]
  DICTH_0315: pectate lyase, Polysaccharide Lyase Family 1 [K01728; EC 4.2.2.2]
  DICTH_1701: cyclic nucleotide-binding:Bacterial regulatory protein, Crp [K10914]
  DICTH_0009: mannan endo-1,4-beta-mannosidase [K01218; EC 3.2.1.78]
  DICTH_0466: beta-mannanase [K01218; EC 3.2.1.78]
  DICTH_0500: oligopeptide ABC transporter, periplasmic oligopeptide-binding protein [K15580]
  DICTH_0501: oligopeptide ABC transporter, permease protein [K15581]
  DICTH_0502: oligopeptide ABC transporter, permease protein [K15582]
  DICTH_0503: oligopeptide ABC transporter, ATP-binding protein [K15583]
  DICTH_0504: oligopeptide ABC transporter, ATP-binding protein [K10823]
  DICTH_0005: oligopeptide ABC transporter, periplasmic oligopeptide-binding protein [K02035]
  DICTH_0017: ABC-type dipeptide/oligopeptide/nickel transport system, periplasmic component [K02035]
  DICTH_0022: oligopeptide ABC transporter, periplasmic oligopeptide-binding protein [K02035]
  DICTH_0284: oligopeptide ABC transporter, periplasmic oligopeptide-binding protein [K02035]
  DICTH_0704: bacterial extracellular solute-binding protein, family 5 [K02035]
  DICTH_0923: oligopeptide binding protein, putative [K02035]
  DICTH_1007: oligopeptide/dipeptide ABC transporter, peptide-binding protein [K02035]
  DICTH_1595: oligopeptide ABC transporter, periplasmic oligopeptide-binding protein [K02035]
  DICTH_1615: oligopeptide ABC transporter, periplasmic oligopeptide-binding protein [K02035]
  DICTH_1890: oligopeptide ABC transporter, periplasmic oligopeptide-binding protein [K02035]
  DICTH_1944: oligopeptide ABC transporter, periplasmic oligopeptide-binding protein [K02035]
  DICTH_0018: ABC-type dipeptide/oligopeptide/nickel transport system, permease component [K02033]
  DICTH_0285: oligopeptide ABC transporter, permease protein [K02033]
  DICTH_0706: oligopeptide/dipeptide ABC transporter, permease protein [K02033]
  DICTH_0922: oligopeptide ABC transporter, permease protein [K02033]
  DICTH_1008: dipeptide transport system permease protein DppB [K02033]
  DICTH_1599: oligopeptide ABC transporter, permease protein [K02033]
  DICTH_1613: oligopeptide ABC transporter, permease protein [K02033]
  DICTH_1889: oligopeptide ABC transporter, permease protein [K02033]
  DICTH_1945: oligopeptide ABC transporter, permease protein [K02033]
  DICTH_0019: ABC-type dipeptide/oligopeptide/nickel transport system, permease component [K02034]
  DICTH_0286: oligopeptide ABC transporter, permease protein [K02034]
  DICTH_0707: oligopeptide ABC transporter permease protein [K02034]
  DICTH_0921: oligopeptide ABC transporter, permease protein, putative [K02034]
  DICTH_1009: dipeptide ABC transporter [K02034]
  DICTH_1598: oligopeptide ABC transporter, permease protein [K02034]
  DICTH_1612: oligopeptide ABC transporter, permease protein [K02034]
  DICTH_1888: oligopeptide ABC transporter, permease protein [K02034]
  DICTH_1946: oligopeptide ABC transporter, permease protein [K02034]
  DICTH_0020: ABC-type dipeptide/oligopeptide/nickel transport system, ATPase component [K02031]
  DICTH_0287: ABC transporter [K02031]
  DICTH_0920: DppD-1 dipeptide transport system ATP-binding protein dppD or dppF or oligopeptide transport system ATP-binding protein oppD or oppF [K02031]
  DICTH_1036: oligopeptide ABC transporter ATP-binding protein [K02031]
  DICTH_1597: oligopeptide ABC transporter, ATP-binding protein [K02031]
  DICTH_1611: oligopeptide ABC transporter, ATP-binding protein [K02031]
  DICTH_1887: oligopeptide ABC transporter, ATP-binding protein [K02031]
  DICTH_1947: oligopeptide ABC transporter, ATP-binding protein [K02031]
  DICTH_0919: dipeptide ABC transporter, ATP-binding protein [K02032]
  DICTH_1037: oligopeptide ABC transporter ATP-binding protein [K02032]
  DICTH_1596: oligopeptide ABC transporter, ATP-binding protein [K02032]
  DICTH_1846: sporulation associated-membrane protein [K03217]
  secE (DICTH_1262): preprotein translocase, SecE subunit [K03073]
  secG (DICTH_1006): preprotein translocase, SecG subunit [K03075]
  DICTH_0856: preprotein translocase, SecY subunit [K03076]
  yajC (DICTH_1495): preprotein translocase, YajC subunit [K03210]
  secA (DICTH_1304): preprotein translocase, SecA subunit [K03070; EC 7.4.2.8]
  ftsY (DICTH_0799): signal recognition particle-docking protein FtsY [K03110]
  ffh (DICTH_1428): signal recognition particle protein [K03106; EC 3.6.5.4]
